Target: Phc3
Organism: Rattus norvegicus (translated from human by orthology)
Identifier: A0A0G2K2B0

Regulation collected from pathway and interaction resources:
A6J4J4 acts on Phc3 [SPIKE; PMID 17525332]
A0A0G2JSI8 regulates transcription of Phc3 [HTRIdb; PMID 20610535]
Foxp3 regulates transcription of Phc3 [HTRIdb; PMID 20554955]
Binding partners, no direction known: Bmi1 [HINT, InnateDB; PMID 33961781, 34316702, 24457600]